Organism: Mucilaginibacter terrenus. Proteins placed by automatic annotation (unreviewed entries).

Sub-pathway: acetyl-CoA from acetate
Step 1 of 2: acetate kinase (EC 2.7.2.1). Genes: ackA (DYU05_17740, A0A3E2NL06)
  acetate + ATP = acetyl phosphate + ADP [RHEA:11352]
Step 2 of 2: phosphate acetyltransferase (EC 2.3.1.8). Genes: DYU05_17735 (A0A3E2NKZ1)
  acetyl-CoA + phosphate = acetyl phosphate + CoA [RHEA:19521]

Pathway: acetyl-CoA biosynthesis (metabolic intermediate biosynthesis) in Mucilaginibacter terrenus.
